One subsystem of EMBL GEMs Ornithinibacillus halophilus IBRC M 10683, a genome-scale metabolic model of Ornithinibacillus halophilus IBRC M 10683: 16 reactions and 9 genes.
The model file names no subsystems; reactions are grouped by the subsystem or pathway that their identifiers have in BiGG, VMH, KEGG or MetaCyc, so a group may be only a fragment of its pathway.

1. Murein D,D-endopeptidase (murein5px4p) (periplasm)
   H2O + Two disacharide linked murein units, pentapeptide crosslinked tetrapeptide (A2pm->D-ala) (middle of chain) -> Two linked disacharide pentapeptide and tetrapeptide murein units (uncrosslinked, middle of chain)  (periplasm)
   Genes: WP_084063236.1

2. Murein D,D-endopeptidase (murein4px4px4p) (periplasm)
   H2O + Three disacharide linked murein units (tetrapeptide crosslinked tetrapeptide (A2pm->D-ala) & tetrapeptide corsslinked tetrapeptide (A2pm->D-ala)) (middle of chain) -> Three disacharide linked murein units (tetrapeptide crosslinked tetrapeptide (A2pm->D-ala), one uncrosslinked tetrapaptide) (middle of chain)  (periplasm)
   Genes: WP_084063236.1

3. Murein lytic transglycosylase (murein4px4p4p) (periplasm)
   Three disacharide linked murein units (tetrapeptide crosslinked tetrapeptide (A2pm->D-ala), one uncrosslinked tetrapaptide) (middle of chain) -> N-Acetyl-D-glucosamine(anhydrous)N-Acetylmuramyl-tetrapeptide + Two disacharide linked murein units, tetrapeptide corsslinked tetrapeptide (A2pm->D-ala) (middle of chain)  (periplasm)
   Genes: WP_084063234.1

4. N-Acetyl-D-glucosamine(anhydrous)N-Acetylmuramyl-tetrapeptide L,D-carboxypeptidase (periplasmic)
   N-Acetyl-D-glucosamine(anhydrous)N-Acetylmuramyl-tetrapeptide + H2O -> D-Alanine + N-Acetyl-D-glucosamine(anhydrous)N-Acetylmuramyl-tripeptide  (periplasm)

5. N-Acetyl-D-glucosamine(anhydrous)N-Acetylmuramyl-tripeptide amidase (periplasm)
   N-Acetyl-D-glucosamine(anhydrous)N-Acetylmuramyl-tripeptide + H2O -> L-alanine-D-glutamate-meso-2,6-diaminoheptanedioate + N-Acetyl-D-glucosamine(anhydrous)N-Acetylmuramic acid  (periplasm)

6. GlcNAc-anhMurNAc tetrapeptide transport in via proton symport (periplasm)
   N-Acetyl-D-glucosamine(anhydrous)N-Acetylmuramyl-tetrapeptide [periplasm] + H+ [periplasm] -> N-Acetyl-D-glucosamine(anhydrous)N-Acetylmuramyl-tetrapeptide [cytosol] + H+ [cytosol]

7. N-Acetyl-D-glucosamine(anhydrous)N-Acetylmuramyl-tetrapeptide amidase
   N-Acetyl-D-glucosamine(anhydrous)N-Acetylmuramyl-tetrapeptide + H2O -> L-alanine-D-glutamate-meso-2,6-diaminoheptanedioate-D-alanine + N-Acetyl-D-glucosamine(anhydrous)N-Acetylmuramic acid  (cytosol)
   Genes: WP_084063218.1

8. Tetrapeptide L,D-carboxypeptidase
   L-alanine-D-glutamate-meso-2,6-diaminoheptanedioate-D-alanine + H2O -> L-alanine-D-glutamate-meso-2,6-diaminoheptanedioate + D-Alanine  (cytosol)
   Genes: WP_072892167.1

9. UDP-N-acetylmuramate:L-alanyl-gamma-D-glutamyl-meso-diaminopimelate ligase
   L-alanine-D-glutamate-meso-2,6-diaminoheptanedioate + ATP + UDP-N-acetylmuramate -> ADP + H+ + Phosphate + UDP-N-acetylmuramoyl-L-alanyl-D-gamma-glutamyl-meso-2,6-diaminopimelate  (cytosol)

10. N-Acetyl-D-glucosamine(anhydrous)N-Acetylmuramyl beta -1,4-N-acetylglucosaminidase
   N-Acetyl-D-glucosamine(anhydrous)N-Acetylmuramic acid + H2O -> N-Acetyl-D-glucosamine + 1,6-anhydrous-N-Acetylmuramate  (cytosol)

11. N-acetylglucosamine kinase, EC 2.7.1.59
   N-Acetyl-D-glucosamine + ATP -> N-Acetyl-D-glucosamine 6-phosphate + ADP + H+  (cytosol)

12. 1,6-anhydrous-N-Acetylmuramate kinase
   1,6-anhydrous-N-Acetylmuramate + ATP + H2O -> N-acetylmuramate 6-phosphate + ADP + H+  (cytosol)
   Genes: WP_072891291.1

13. Murein D,D-endopeptidase (murein4px4p) (periplasm)
   H2O + Two disacharide linked murein units, tetrapeptide corsslinked tetrapeptide (A2pm->D-ala) (middle of chain) -> Two linked disacharide tetrapeptide murein units (uncrosslinked, middle of chain)  (periplasm)
   Genes: WP_084063236.1

14. Murein lytic transglycosylase (murein4p4p) (periplasm)
   Two linked disacharide tetrapeptide murein units (uncrosslinked, middle of chain) -> 2 N-Acetyl-D-glucosamine(anhydrous)N-Acetylmuramyl-tetrapeptide  (periplasm)
   Genes: WP_084063234.1

15. Murein L,D-endopeptidase (murein5px3p) (periplasm)
   H2O + Two disacharide linked murein units, pentapeptide corsslinked tripeptide (A2pm->A2pm) (middle of chain) -> Two linked disacharide pentapeptide and tripeptide murein units (uncrosslinked, middle of chain)  (periplasm)
   Genes: WP_072887039.1 or WP_072888861.1 or WP_072890323.1 or WP_084063247.1

16. Murein lytic transglycosylase (murein4p3p) (periplasm)
   Two linked disacharide tetrapeptide and tripeptide murein units (uncrosslinked, middle of chain) -> N-Acetyl-D-glucosamine(anhydrous)N-Acetylmuramyl-tripeptide + N-Acetyl-D-glucosamine(anhydrous)N-Acetylmuramyl-tetrapeptide  (periplasm)
   Genes: WP_084063234.1

Genes: WP_072892167.1, WP_084063218.1, WP_072891291.1, WP_084063236.1, WP_072887039.1, WP_072888861.1, WP_072890323.1, WP_084063247.1, WP_084063234.1

Subsystem: Murein Recycling